A KEGG organism pathway
Organism: Endozoicomonas euniceicola (Prokaryotes > Bacteria > other Gammaproteobacteria > Endozoicomonas)
Projected from a reference pathway through KEGG orthologs, so not all of it need apply to this organism.

Reactions:
L-Lysine => 4-Chloro-L-lysine. L-Lysine + 2-Oxoglutarate + Oxygen + Cl- + H+ <=> 4-Chloro-L-lysine + Succinate + CO2 + H2O (R12407, EC 1.14.20.-). Catalysed by L-lysine 4-chlorinase: NX720_17290.
L-Lysine => N6-Hydroxy-L-lysine. L-Lysine + Oxygen + NADPH + H+ <=> N6-Hydroxy-L-lysine + NADP+ + H2O (R00448, EC 1.14.13.59). Catalysed by lysine N6-hydroxylase: NX720_08185.
N6-Hydroxy-L-lysine => N6-Acetyl-N6-hydroxy-L-lysine. Acetyl-CoA + N6-Hydroxy-L-lysine <=> CoA + N6-Acetyl-N6-hydroxy-L-lysine (R03168, EC 2.3.1.102). Catalysed by acetyl CoA:N6-hydroxylysine acetyl transferase: NX720_08175.
N2-Citryl-N6-acetyl-N6-hydroxy-L-lysine => Aerobactin. N2-Citryl-N6-acetyl-N6-hydroxy-L-lysine + N6-Acetyl-N6-hydroxy-L-lysine + ATP <=> Aerobactin + AMP + Diphosphate (R10091, EC 6.3.2.39). Catalysed by aerobactin synthase: NX720_08180.

Name of this pathway: Biosynthesis of various other secondary metabolites - Endozoicomonas euniceicola
KEGG pathway eei00997
Class: Metabolism > Biosynthesis of other secondary metabolites
